A KEGG organism pathway
Organism: Mixta gaviniae (Prokaryotes > Bacteria > Enterobacteria > Mixta)
The steps and any description are KEGG's general ones. This genome's genes are matched to them by orthology.

Reactions:
  3-Hydroxyanthranilate => Cinnavalininate. 2 3-Hydroxyanthranilate + 4 Oxygen <=> Cinnavalininate + 2 Superoxide + 2 Hydrogen peroxide + 2 H+ (R02670, EC 1.11.1.6). Catalysed by catalase: C2E15_09580, C2E15_14345.
  Indolepyruvate => Indole-3-acetaldehyde. Indolepyruvate <=> Indole-3-acetaldehyde + CO2 (R01974, EC 4.1.1.74). Catalysed by indolepyruvate decarboxylase: C2E15_15295.
  2-Oxoadipate => Glutaryl-CoA. 2-Oxoadipate + CoA + NAD+ <=> Glutaryl-CoA + CO2 + NADH + H+ (R01933, EC 1.2.1.-). Catalysed by dihydrolipoyl dehydrogenase: lpdA (C2E15_04465); 2-oxoglutarate dehydrogenase E2 component (dihydrolipoamide succinyltransferase): C2E15_06695.
  Crotonoyl-CoA => (S)-3-Hydroxybutanoyl-CoA. (S)-3-Hydroxybutanoyl-CoA <=> Crotonoyl-CoA + H2O (R03026, EC 4.2.1.17). Catalysed by 3-hydroxyacyl-CoA dehydrogenase / enoyl-CoA hydratase / 3-hydroxybutyryl-CoA epimerase: fadJ (C2E15_14730); 3-hydroxyacyl-CoA dehydrogenase / enoyl-CoA hydratase / 3-hydroxybutyryl-CoA epimerase / enoyl-CoA isomerase: C2E15_20065.
  (S)-3-Hydroxybutanoyl-CoA => Acetoacetyl-CoA. (S)-3-Hydroxybutanoyl-CoA + NAD+ <=> Acetoacetyl-CoA + NADH + H+ (R01975, EC 1.1.1.35). Catalysed by 3-hydroxyacyl-CoA dehydrogenase / enoyl-CoA hydratase / 3-hydroxybutyryl-CoA epimerase: fadJ; 3-hydroxyacyl-CoA dehydrogenase / enoyl-CoA hydratase / 3-hydroxybutyryl-CoA epimerase / enoyl-CoA isomerase: C2E15_20065.

The pathway described above: Tryptophan metabolism - Mixta gaviniae
KEGG pathway pgz00380
Class: Metabolism > Amino acid metabolism
